Pathway: mRNA surveillance pathway - Petaurus breviceps papuanus (sugar glider)
KEGG pathway pbrv03015
Organism: Petaurus breviceps papuanus (sugar glider) (Eukaryotes > Animals > Mammals > other Metatheria)
The steps and any description are KEGG's general ones. This genome's genes are matched to them by orthology.
Class: Genetic Information Processing > Translation

The mRNA surveillance pathway is a quality control mechanism that detects and degrades abnormal mRNAs. These pathways include nonsense-mediated mRNA decay (NMD), nonstop mRNA decay (NSD), and no-go decay (NGD). NMD is a mechanism that eliminates mRNAs containing premature translation-termination codons (PTCs). In vertebrates, PTCs trigger efficient NMD when located upstream of an exon junction complex (EJC). Upf3, together with Upf1 and Upf2, may signal the presence of the PTC to the 5'end of the transcript, resulting in decapping and rapid exonucleolytic digestion of the mRNA. In the NSD pathway, which targets mRNAs lacking termination codons, the ribosome is believed to translate through the 3' untranslated region and stall at the end of the poly(A) tail. NSD involves an eRF3-like protein, Ski7p, which is hypothesized to bind the empty A site of the ribosome and recruit the exosome to degrade the mRNA from the 3' end. NGD targets mRNAs with stalls in translation elongation for endonucleolytic cleavage in a process involving the Dom34 and Hbs1 proteins.

Interactions and regulation (reference wiring, genes placed by orthology):
* NCBP1 binds NCBP2/138147780 [NCBP2] and UPF1.
* NUDT21 binds CPSF6.
* CLP1/138156963 [CLP1] binds PCF11.
* The complex of FIP1L1 + CPSF3 + CPSF2 + CPSF1 + CPSF4L/CPSF4 binds the complex of WDR33 + WDR82 + PPP1CB/PPP1CC + SSU72/138171150 [SSU72].
* SYMPK binds the complex of CSTF1 + CSTF2 + CSTF3.
* MSI2/MSI1/DAZAP1 binds PABPC4 group (PABPC4, PABPC1L, PABPC1, 138150559 [PABPC]).
* ETF1 binds the complex of UPF1 + UPF2/138175985 [UPF2] + UPF3A/UPF3B.
* The complex of UPF1 + UPF2/138175985 [UPF2] + UPF3A/UPF3B binds GSPT1.
* GSPT1 binds PABPC4 group.
* SMG1 binds PPP2CA group (PPP2CA, PPP2CB, PPP2R1B, PPP2R2A, PPP2R2C, PPP2R2D, PPP2R2B, PPP2R3B, PPP2R3C, PPP2R5D, PPP2R5B, PPP2R5E, PPP2R5C, PPP2R5A, 138174801 [PPP2C], 138161883 [PPP2R1]) and SMG7.
* SMG1 activates UPF1 by phosphorylation and binding.
* SMG7 binds UPF1.
* PPP2CA group binds SMG6.
* SMG6 binds UPF1.
* HBS1L binds PELO.

Genes:
* 138149733: mRNA (guanine-N7-)-methyltransferase [K00565; EC 2.1.1.56]
* RNMT (138170341): mRNA (guanine-N7-)-methyltransferase [K00565; EC 2.1.1.56]
* ETF1 (138174122): peptide chain release factor subunit 1 [K03265]
* GSPT1 (138159922): peptide chain release factor subunit 3 [K03267]
* PPP2R1B (138155054): serine/threonine-protein phosphatase 2A regulatory subunit A [K03456]
* 138161883: serine/threonine-protein phosphatase 2A regulatory subunit A [K03456]
* PPP2R2A (138145323): serine/threonine-protein phosphatase 2A regulatory subunit B [K04354]
* PPP2R2C (138147565): serine/threonine-protein phosphatase 2A regulatory subunit B [K04354]
* PPP2R2D (138172112): serine/threonine-protein phosphatase 2A regulatory subunit B [K04354]
* PPP2R2B (138172792): serine/threonine-protein phosphatase 2A regulatory subunit B [K04354]
* PPP2CA (138164221): serine/threonine-protein phosphatase 2A catalytic subunit [K04382; EC 3.1.3.16]
* PPP2CB (138174601): serine/threonine-protein phosphatase 2A catalytic subunit [K04382; EC 3.1.3.16]
* 138174801: serine/threonine-protein phosphatase 2A catalytic subunit [K04382; EC 3.1.3.16]
* SYMPK (138161957): symplekin [K06100]
* PPP1CB (138149157): serine/threonine-protein phosphatase PP1 catalytic subunit [K06269; EC 3.1.3.16]
* PPP1CC (138156390): serine/threonine-protein phosphatase PP1 catalytic subunit [K06269; EC 3.1.3.16]
* PELO (138166836): protein pelota [K06965]
* SMG1 (138167318): (RefSeq) serine\/threonine-protein kinase SMG1 isoform X1 [K08873; EC 2.7.11.1]
* SMG6 (138162458): protein SMG6 [K11124; EC 3.1.-.-]
* PPP2R3B (138149704): serine/threonine-protein phosphatase 2A regulatory subunit B'' [K11583]
* PPP2R3C (138156804): serine/threonine-protein phosphatase 2A regulatory subunit B'' [K11583]
* PPP2R5D (138144580): serine/threonine-protein phosphatase 2A regulatory subunit B' [K11584]
* PPP2R5B (138144715): serine/threonine-protein phosphatase 2A regulatory subunit B' [K11584]
* PPP2R5E (138164328): serine/threonine-protein phosphatase 2A regulatory subunit B' [K11584]
* PPP2R5C (138174051): serine/threonine-protein phosphatase 2A regulatory subunit B' [K11584]
* PPP2R5A (138177543): serine/threonine-protein phosphatase 2A regulatory subunit B' [K11584]
* DDX39B (138149968): ATP-dependent RNA helicase UAP56/SUB2 [K12812; EC 5.6.2.7]
* ACIN1 (138168887): apoptotic chromatin condensation inducer in the nucleus [K12875]
* RBM8A (138168985): RNA-binding protein 8A [K12876]
* 138164967: protein mago nashi [K12877]
* MAGOH (138165334): protein mago nashi [K12877]
* ALYREF (138142927): THO complex subunit 4 [K12881]
* NCBP1 (138166867): nuclear cap-binding protein subunit 1 [K12882]
* 138147780: nuclear cap-binding protein subunit 2 [K12883]
* NCBP2 (138157693): nuclear cap-binding protein subunit 2 [K12883]
* EIF4A3 (138152385): ATP-dependent RNA helicase [K13025; EC 5.6.2.7]
* FUS (138158562): RNA-binding protein FUS [K13098]
* PNN (138156834): pinin [K13114]
* PABPC4 (138146258): polyadenylate-binding protein [K13126]
* PABPC1L (138149023): polyadenylate-binding protein [K13126]
* 138150559: polyadenylate-binding protein [K13126]
* PABPC1 (138155806): polyadenylate-binding protein [K13126]
* SRRM1 (138154534): serine/arginine repetitive matrix protein 1 [K13171]
* RNGTT (138143844): mRNA-capping enzyme [K13917; EC 2.7.7.50, 3.6.1.74]
* NXF1 (138144761): nuclear RNA export factor [K14284]
* PYM1 (138154261): partner of Y14 and mago [K14294]
* CASC3 (138150790): protein CASC3 [K14323]
* SAP18 (138155356): histone deacetylase complex subunit SAP18 [K14324]
* 138146485: RNA-binding protein with serine-rich domain 1-like [K14325]
* 138146486: RNA-binding protein with serine-rich domain 1-like [K14325]
* UPF1 (138145898): regulator of nonsense transcripts 1 [K14326; EC 5.6.2.5, 5.6.2.3]
* UPF2 (138175836): regulator of nonsense transcripts 2 [K14327]
* 138175985: regulator of nonsense transcripts 2 [K14327]
* UPF3A (138165743): regulator of nonsense transcripts 3 [K14328]
* UPF3B (138172410): regulator of nonsense transcripts 3 [K14328]
* 138173870: poly(A) polymerase alpha isoform X1 [K14376; EC 2.7.7.19]
* PABPN1L (138159574): polyadenylate-binding protein 2 [K14396]
* PABPN1 (138168892): polyadenylate-binding protein 2 [K14396]
* NUDT21 (138157015): cleavage and polyadenylation specificity factor subunit 5 [K14397]
* CPSF6 (138155907): cleavage and polyadenylation specificity factor subunit 6/7 [K14398]
* 138156963: polyribonucleotide 5'-hydroxyl-kinase [K14399; EC 2.7.1.78]
* CLP1 (138176789): polyribonucleotide 5'-hydroxyl-kinase [K14399; EC 2.7.1.78]
* PCF11 (138148321): pre-mRNA cleavage complex 2 protein Pcf11 [K14400]
* CPSF1 (138168034): cleavage and polyadenylation specificity factor subunit 1 [K14401]
* CPSF2 (138159706): cleavage and polyadenylation specificity factor subunit 2 [K14402]
* CPSF3 (138143551): cleavage and polyadenylation specificity factor subunit 3 [K14403; EC 3.1.27.-]
* CPSF4L (138152264): cleavage and polyadenylation specificity factor subunit 4 [K14404]
* CPSF4 (138158627): cleavage and polyadenylation specificity factor subunit 4 [K14404]
* FIP1L1 (138175009): pre-mRNA 3'-end-processing factor FIP1 [K14405]
* CSTF1 (138149438): cleavage stimulation factor subunit 1 [K14406]
* CSTF2 (138143954): cleavage stimulation factor subunit 2 [K14407]
* CSTF3 (138163811): cleavage stimulation factor subunit 3 [K14408]
* SMG7 (138150986): protein SMG7 [K14409]
* MSI2 (138145846): RNA-binding protein Musashi [K14411]
* MSI1 (138156556): RNA-binding protein Musashi [K14411]
* DAZAP1 (138172291): RNA-binding protein Musashi [K14411]
* HBS1L (138153132): elongation factor 1 alpha-like protein [K14416]
* WDR82 (138167019): COMPASS component SWD2 [K14962]
* WDR33 (138142288): polyadenylation factor subunit 2 [K15542]
* SSU72 (138153847): RNA polymerase II subunit A C-terminal domain phosphatase SSU72 [K15544; EC 3.1.3.16]
* 138171150: RNA polymerase II subunit A C-terminal domain phosphatase SSU72 [K15544; EC 3.1.3.16]
* GLE1 (138147163): nucleoporin GLE1 [K18723]
* TARDBP (138154400): TAR DNA-binding protein 43 [K23600]
